MapMan bin: Lipid metabolism > lipid degradation > triacylglycerol lipase activities > diacyl-/triacylglycerol lipase activities > lipase (Patatin/SDP)
Species: Anthoceros agrestis
Database: MapMan bin assignment (PLAZA 5.0)
Identifier: 5.7.1.2.1
Parent bin: Lipid metabolism > lipid degradation > triacylglycerol lipase activities > diacyl-/triacylglycerol lipase activities

Genes assigned to this bin (1):
- AagrBONN_evm.TU.Sc2ySwM_368.2377
